Coenzyme metabolism > FMN/FAD biosynthesis > bifunctional GTP cyclohydrolase II (RibA) and DHBP synthase (RibB)
Manihot esculenta, MapMan bin assignment (MapMan store resource 540)

Identifier: 7.10.3
Parent bin: Coenzyme metabolism > FMN/FAD biosynthesis

Genes assigned to this bin (2):
- LOC110627347 (bifunctional riboflavin biosynthesis protein RIBA 1, chloroplastic)
- LOC110619359 (bifunctional riboflavin biosynthesis protein RIBA 1, chloroplastic)
